# Guca2a
Organism: Rattus norvegicus (translated from human by orthology)
Evidence: text mining, prediction, high-throughput screens or automatic expansion of pathway diagrams; not curated as such by hand
Identifier: P28902
Protein name: Guanylin

Text-mined or predicted regulation:
1. Transcription factors without a cited paper, each regulates transcription of Guca2a: A0A8I5ZMQ8, A6KC47, Egr1, Esr1, Fos, Foxa1, Tfap2c [PAZAR, DoRothEA confidence D]; Myc [ENCODE-proximal]; Sp1, Tfap2a [RegNetwork, TRED, DoRothEA confidence D]